KDO(2)-lipid A biosynthesis in Veronia pacifica

Class: Glycolipid biosynthesis. Proteins placed by automatic annotation (unreviewed entries).

Sub-pathway: KDO(2)-lipid A from CMP-3-deoxy-D-manno-octulosonate and lipid IV(A)
Step 3 of 4: Kdo2-lipid IVA acyltransferase (EC 2.3.1.241). Genes: lpxL (A8L45_04270, A0A1C3EQA2)
  an alpha-Kdo-(2->4)-alpha-Kdo-(2->6)-lipid IVA + a fatty acyl-[ACP] = an alpha-Kdo-(2->4)-alpha-Kdo-(2->6)-(acyl)-lipid IVA + holo-[ACP] [RHEA:69396]
Step 4 of 4: acyl-Kdo2-lipid IVA acyltransferase (EC 2.3.1.243). Genes: lpxM (A8L45_13140, A0A1C3EGS4)
  an alpha-Kdo-(2->4)-alpha-Kdo-(2->6)-(acyl)-lipid IVA + a fatty acyl-[ACP] = an alpha-Kdo-(2->4)-alpha-Kdo-(2->6)-lipid A + holo-[ACP] [RHEA:69400]

Not placed at a step:
Other members. Genes: acpP (A8L45_04540, A0A1C3EPL8)
